L-threonine biosynthesis in Aurantimonas endophytica

Class: Amino-acid biosynthesis. Proteins placed by automatic annotation (unreviewed entries).

Sub-pathway: L-threonine from L-aspartate
Step 1 of 5: aspartate kinase (EC 2.7.2.4). Genes: GGR03_004844 (A0A7W6HIU9)
  L-aspartate + ATP = 4-phospho-L-aspartate + ADP [RHEA:23776]
Step 2 of 5: aspartate-semialdehyde dehydrogenase (EC 1.2.1.11). Genes: asd (GGR03_002922, A0A7W6HEZ9)
  L-aspartate 4-semialdehyde + phosphate + NADP(+) = 4-phospho-L-aspartate + NADPH + H(+) [RHEA:24284]
Step 4 of 5: homoserine kinase (EC 2.7.1.39). Genes: thrB (GGR03_002064, A0A7W6MPJ9)
  L-homoserine + ATP = O-phospho-L-homoserine + ADP + H(+) [RHEA:13985]
Step 5 of 5: threonine synthase (EC 4.2.3.1). Genes: GGR03_002072 (A0A7W6HDF1)
  O-phospho-L-homoserine + H2O = L-threonine + phosphate [RHEA:10840]

Not placed at a step:
Other members. Genes: GGR03_000814 (A0A7W6HAW9), GGR03_002751 (A0A7W6HEA4)
